Regulon: LOC107421385 targets
Species: Ziziphus jujuba
Database: PlantRegMap
Product: NAC domain-containing protein 17
Method: promoter scan with the factor's binding motif, no further support

Genes with the motif in their promoter (709):
LOC107434661 LOC107434113 LOC107425755 LOC107431200 LOC107418623 LOC107427622 LOC107419138 LOC107419266 LOC107403775 LOC107430646 LOC107411039 LOC107412189 LOC107425892 LOC107418882 LOC107405891 LOC107412377 LOC107430703 LOC107435811 LOC107404346 LOC107418932 LOC107423192 LOC107422354 LOC107421453 LOC107415795 LOC107416264
LOC107417095 LOC107416108 LOC107415751 LOC107430957 LOC107407985 LOC107415013 LOC107431713 LOC107404286 LOC107407976 LOC107423262 LOC107406800 LOC107415289 LOC107416977 LOC107410594 LOC107405292 LOC107433685 LOC107405290 LOC107433062 LOC107416699 LOC107425535 LOC107414954 LOC107415960 LOC107427755 LOC107412223 LOC107408526
LOC107407063 LOC107421042 LOC107434653 LOC107432394 LOC107403878 LOC107430771 LOC107420970 LOC107432225 LOC107405352 LOC107414109 LOC107412866 LOC107423572 LOC107419230 LOC107427798 LOC107414320 LOC107406170 LOC107432075 LOC107422589 LOC107404387 LOC107411527 LOC107408364 LOC107405808 LOC107411120 LOC107424777 LOC107408340
LOC107409492 LOC107409189 LOC107429837 LOC107414125 LOC107420261 LOC107427545 LOC107422772 LOC107409398 LOC107414629 LOC107433877 LOC107429566 LOC107412875 LOC107423376 LOC107423162 LOC107428878 LOC107422871 LOC107404408 LOC107411411 LOC107421635 LOC107407859 LOC107408070 LOC107419870 LOC107403689 LOC107406283 LOC107432123
LOC107408903 LOC107407734 LOC107421052 LOC107405981 LOC107426572 LOC107405027 TRNAN-GUU LOC107427670 LOC107422127 LOC107430364 LOC107423687 LOC107419269 LOC107424652 LOC107408816 LOC107403552 LOC107432023 LOC107424149 LOC107415534 LOC107404512 LOC107407804 LOC107408379 LOC107419047 LOC107425941 LOC107415686 LOC107404406
LOC107431079 LOC107430559 LOC107405271 LOC107422531 LOC107411908 LOC107421374 LOC107411738 LOC107418395 LOC107434672 LOC107426692 LOC107425846 LOC107410049 LOC107434894 LOC107432164 LOC107405984 LOC107405293 LOC107410901 LOC107404651 LOC107431309 LOC107405396 LOC107429332 LOC107408459 LOC107418835 LOC107407787 LOC107411843
LOC107415934 LOC107418633 LOC107424537 LOC107433635 LOC107405735 LOC107427189 LOC107418066 LOC107411174 LOC107425366 LOC107414389 LOC107419362 LOC107404386 LOC107412751 LOC107420399 LOC107415772 LOC107418626 LOC107417493 LOC107411578 LOC107423102 LOC107405557 LOC107430468 LOC107424134 LOC107423665 LOC107428378 LOC107422343
LOC107432679 LOC107420287 LOC107403724 LOC107408511 LOC107430684 LOC107423112 LOC107423724 LOC107404554 LOC107412162 LOC107405684 LOC107426316 LOC107417986 LOC107415935 LOC107413907 LOC107417534 LOC107404306 LOC107419806 LOC107403273 LOC107414238 LOC107418692 LOC107407700 LOC107414158 LOC107407044 LOC107429661 LOC107431265
LOC107430766 LOC107414705 LOC107412778 LOC107412612 LOC107407962 LOC107435898 LOC107410996 LOC107420084 LOC107406465 LOC107429624 LOC107415499 LOC107435131 LOC107405796 LOC107421752 LOC107416576 LOC107408327 LOC107433505 LOC107430464 LOC107420874 LOC107413330 LOC107427566 LOC107405751 LOC107423020 LOC107435401 LOC107412025
LOC107427662 LOC107418667 LOC107422126 LOC107410376 LOC107427329 LOC107427560 LOC107435223 LOC107408551 LOC107413934 LOC107403662 LOC107414112 LOC107411528 LOC107408141 LOC107403758 LOC107418791 LOC107404510 LOC107418934 LOC107434595 LOC107412262 LOC107418098 LOC107404731 LOC107431345 LOC107422957 LOC107408385 LOC107435662
LOC107416299 LOC107408341 LOC107424963 LOC107432473 LOC107408037 LOC107433940 LOC107422588 LOC107419442 LOC107419963 LOC107433958 LOC107427030 LOC107407295 LOC107403709 LOC107406226 LOC107407832 LOC107403461 LOC107407395 LOC107430730 LOC107427347 LOC107407726 LOC107428514 LOC107408328 LOC107408102 LOC107422637 LOC107413653
LOC107420640 LOC107418096 LOC107415416 LOC107421998 LOC107407702 LOC107416378 LOC107410280 TRNAL-AAG LOC107409729 LOC107414450 LOC107434592 LOC107430789 LOC107412429 LOC107417212 LOC107413890 LOC107422406 LOC107435812 LOC107423970 LOC107431234 LOC107421090 LOC107416691 LOC107422310 LOC107424649 LOC107434642 LOC107417285
LOC107421868 LOC107406278 LOC107415473 LOC107406376 LOC107428744 LOC107431534 LOC107410455 LOC107426143 LOC107434571 LOC107426882 LOC107433308 LOC107406627 LOC107408408 LOC107424465 LOC107411415 LOC107430063 LOC107405074 LOC107427792 LOC107411022 LOC107426846 LOC107415861 LOC107415662 LOC107425091 LOC107432116 LOC107431558
LOC107424431 LOC107419451 LOC107414763 LOC107419173 LOC107427075 LOC107423528 LOC107403728 LOC107422574 LOC107417726 LOC107408503 LOC107411849 LOC107429729 LOC107418591 LOC107404008 LOC107412077 LOC107414230 LOC107433356 LOC107416250 LOC107412513 LOC107412626 LOC107433815 LOC107417567 LOC107420518 LOC107419483 LOC107424125
LOC107425216 LOC107433424 LOC107417699 LOC107435240 LOC107410906 LOC107411841 LOC107413713 LOC107431560 LOC107422881 LOC107423221 LOC107407612 LOC107429345 LOC107423465 LOC107412793 LOC107434215 LOC107413762 LOC107422984 LOC107408412 LOC107429645 LOC107432160 LOC107426250 LOC107435517 LOC107410844 LOC107408235 LOC107403761
LOC107407266 LOC107423451 LOC107407708 LOC107415626 LOC107405505 LOC107415589 LOC107410205 LOC107415501 LOC107408595 LOC107431287 LOC107432231 LOC107421286 TRNAR-CCU LOC107422426 LOC107414084 LOC107430778 LOC107435002 LOC107422172 LOC107417712 LOC107428917 LOC107434495 LOC107427922 LOC107431471 LOC107406331 LOC107431705
LOC107408623 LOC107419827 LOC107408518 LOC107431382 LOC107417924 LOC107420252 LOC107423181 LOC107426568 LOC107417315 LOC107434558 LOC107418012 LOC107405983 LOC107418566 LOC107414414 LOC107430837 LOC107434136 LOC107418968 LOC107428138 LOC107403341 LOC107419898 LOC107431605 LOC107403550 LOC107407996 LOC107433106 LOC107420462
LOC107412776 LOC107419149 LOC107407582 LOC107409517 LOC107416303 LOC107427286 LOC107413163 LOC107428198 LOC107427918 LOC107416263 LOC107413334 LOC107427258 LOC107407951 LOC107426640 LOC107409884 LOC107426688 LOC107405628 LOC107425267 LOC107433967 LOC107430053 LOC107415399 LOC107429664 LOC107408363 LOC107418689 LOC107433153
LOC107430800 LOC107429008 LOC107417533 LOC107413258 LOC107427892 LOC107425849 LOC107425406 LOC107416262 LOC107403349 LOC107427037 LOC107423220 LOC107413806 LOC107423147 LOC107422353 LOC107416317 LOC107427205 LOC107430770 LOC107403458 LOC107404504 LOC107419209 LOC107418786 LOC107427757 LOC107414923 LOC107433367 LOC107431327
LOC107407744 LOC107422032 LOC107408591 LOC107429325 LOC107408319 LOC107406045 LOC107428053 LOC107426614 LOC107428333 LOC107408360 LOC107411056 LOC107416705 LOC107420417 LOC107407873 LOC107431347 LOC107433859 LOC107428322 LOC107429756 LOC107414887 LOC107405382 LOC107404814 LOC107419569 LOC107417742 LOC107415173 LOC107408426
LOC107430441 LOC107408334 LOC107403374 LOC107428249 LOC107414268 LOC107427029 LOC107412766 LOC107413509 LOC107423194 LOC107404647 LOC107411844 LOC107427397 LOC107422667 LOC107411842 LOC107424118 LOC107434124 LOC107406257 LOC107413900 LOC107427317 LOC107422844 LOC107406626 LOC107422768 LOC107414940 LOC107432818 LOC107419567
LOC107433950 LOC107407626 LOC107406462 LOC107430562 LOC107415868 LOC107426453 LOC107433816 LOC107403326 LOC107426146 LOC107412604 LOC107406213 LOC107435266 LOC107425869 LOC107435074 LOC107414082 LOC107408396 LOC107433298 LOC107405237 LOC107427630 LOC107405696 LOC107418397 LOC107423390 LOC107434559 LOC107407067 LOC107415995
LOC107415446 LOC107414144 LOC107408324 LOC107405244 LOC107428712 LOC107425305 LOC107416664 LOC107411167 LOC107419287 LOC107428796 LOC107430668 LOC107434865 LOC107415826 LOC107429834 LOC107414074 LOC107415623 LOC107421764 LOC107435041 LOC107429166 LOC107428068 LOC107411168 LOC107416663 LOC107431877 LOC107433425 LOC107416704
LOC107421050 LOC107414614 LOC107429124 LOC107418112 LOC107416078 LOC107416667 LOC107422405 LOC107418923 LOC107404899 LOC107405508 LOC107408325 LOC107425178 LOC107431362 LOC107408840 LOC107431117 LOC107419740 LOC107434899 LOC107423629 LOC107406594 LOC107425745 LOC107420599 LOC107417196 LOC107428737 LOC107430794 LOC107417028
LOC107423636 LOC107415915 LOC107405358 LOC107405172 LOC107428799 LOC107433281 LOC107427967 LOC107405351 LOC107418625 LOC107407786 LOC107416168 LOC107430940 LOC107413507 TRNAI-UAU LOC107422765 LOC107419229 LOC107421623 LOC107434079 LOC107435565 LOC107407707 LOC107435850 LOC107403664 LOC107429172 LOC107429367 LOC107421260
LOC107410325 LOC107404781 LOC107432896 LOC107414254 LOC107433117 LOC107415391 LOC107414050 LOC107408351 LOC107431554 LOC107435899 LOC107413354 LOC107409507 LOC107411619 LOC107421110 LOC107423526 LOC107416571 LOC107408335 LOC107406597 LOC107433346 LOC107416689 LOC107411930 LOC107406178 LOC107434308 LOC107427838 LOC107435057
LOC107416726 LOC107434512 LOC107407757 LOC107433150 LOC107430680 LOC107428719 LOC107416546 LOC107404863 LOC107419268 LOC107414262 LOC107424883 LOC107416071 LOC107433363 LOC107420880 LOC107409432 LOC107417524 LOC107405119 LOC107411726 LOC107403275 LOC107404129 LOC107433632 LOC107410105 LOC107409453 LOC107412091 LOC107414999
LOC107430186 LOC107405515 LOC107414850 LOC107420671 LOC107404578 LOC107421493 LOC107428374 LOC107432704 LOC107422753 LOC107426686 LOC107435654 LOC107423342 LOC107424747 LOC107430199 LOC107405971 LOC107434572 LOC107418575 LOC107414248 LOC107409502 LOC107405982 LOC107407888 LOC107412535 LOC107429820 LOC107426691 LOC107405743
LOC107422409 LOC107420827 LOC107421107 LOC107418466 LOC107435058 LOC107406636 LOC107426744 LOC107419136 LOC107408350
